Tepidimonas_charontis (FreilichLab/Supplementary_methanogenesis): Glutathione metabolism
Organism: Tepidimonas charontis
7 reactions and 8 genes.
The model file names no subsystems; reactions are grouped by the subsystem or pathway that their identifiers have in BiGG, VMH, KEGG or MetaCyc, so a group may be only a fragment of its pathway.

1. L cysteinylglycine dipeptidase (rxn00650_c0), EC 3.4.11.1, 3.4.11.2, 3.4.11.23
   H2O + Cys-Gly ⇌ Glycine + L-Cysteine  (cytosol_0)
   Genes: fig_6666666_941700_peg_1024 or fig_6666666_941700_peg_165 or fig_6666666_941700_peg_131

2. gamma-L-Glutamyl-L-cysteine:glycine ligase (ADP-forming) (rxn00351_c0), EC 6.3.2.3
   ATP + Glycine + gamma-Glutamylcysteine → H+ + Phosphate + GSH + ADP  (cytosol_0)
   Genes: fig_6666666_941700_peg_1684

3. Glutathione:hydrogen-peroxide oxidoreductase (rxn00205_c0), EC 1.11.1.9
   2 GSH + H2O2 → 2 H2O + Oxidized glutathione  (cytosol_0)
   Genes: fig_6666666_941700_peg_1897

4. glutathione:NADP+ oxidoreductase (rxn00086_c0), EC 1.6.4.2, 1.8.1.7
   NADP + 2 GSH ⇌ H+ + NADPH + Oxidized glutathione  (cytosol_0)
   Genes: fig_6666666_941700_peg_2202

5. 5 oxo L proline amidohydrolase ATP hydrolysing (rxn00186_c0), EC 3.5.2.9
   ATP + 5-Oxoproline + 2 H2O → H+ + Phosphate + L-Glutamate + ADP  (cytosol_0)
   Genes: fig_6666666_941700_peg_636

6. glutathione gamma glutamylaminopeptidase (rxn00350_c0), EC 2.3.2.2, 3.4.19.13
   Cys-Gly + L-Glutamate → H2O + GSH  (cytosol_0)

7. trypanothione:hydroperoxide oxidoreductase (rxn12052_c0), EC 1.11.1.15
   TSH + ROOH ⇌ ROH + H2O + TSST  (cytosol_0)
   Genes: fig_6666666_941700_peg_2673

Genes: fig_6666666_941700_peg_1684, fig_6666666_941700_peg_1024, fig_6666666_941700_peg_165, fig_6666666_941700_peg_131, fig_6666666_941700_peg_636, fig_6666666_941700_peg_2673, fig_6666666_941700_peg_1897, fig_6666666_941700_peg_2202